Organism: Aquilegia oxysepala
Source: MapMan bin assignment (PLAZA 5.0)

Genes assigned to this bin (1):
- Aqoxy7G03196

MapMan bin: Protein translocation > chloroplast > thylakoid membrane Sec1 translocation system > component SecY1
Identifier: 23.1.5.2
Parent bin: Protein translocation > chloroplast > thylakoid membrane Sec1 translocation system
